One subsystem of EMBL GEMs Streptomyces griseofuscus NRRL B 5429, a genome-scale metabolic model of Streptomyces griseofuscus NRRL B 5429: 139 reactions and 139 genes.
The model file names no subsystems; reactions are grouped by the subsystem or pathway that their identifiers have in BiGG, VMH, KEGG or MetaCyc, so a group may be only a fragment of its pathway.

reaction | equation | compartment | EC | gene rule | PMID
4-amino-4-deoxychorismate synthase | Chorismate + L-Glutamine → 4-amino-4-deoxychorismate + L-Glutamate | cytosol | 2.6.1.85 | HEP81_RS19145 [WP_037650328_1] and HEP81_RS31040 [WP_037651101_1] | -
4-aminobenzoate synthase | 4-amino-4-deoxychorismate → 4-Aminobenzoate + H+ + Pyruvate | cytosol | 4.1.3.38 | WP_037652287.1 or mltG [WP_078967532_1] | -
Dihydropteroate synthase | 4-Aminobenzoate + 6-hydroxymethyl-dihydropterin pyrophosphate → Dihydropteroate + Diphosphate | cytosol | 2.5.1.15 | folP [WP_037659990_1] or folP [WP_051850501_1] or folP [WP_078967573_1] | -
Dihydrofolate synthase | ATP + Dihydropteroate + L-Glutamate → ADP + 7,8-Dihydrofolate + H+ + Phosphate | cytosol | 6.3.2.17 | WP_037651835.1 | -
Dihydrofolate reductase | 7,8-Dihydrofolate + H+ + NADPH ⇌ NADP+ + 5,6,7,8-Tetrahydrofolate | cytosol | 1.5.1.3 | - | -
1-deoxy-D-xylulose 5-phosphate synthase | Glyceraldehyde 3-phosphate + H+ + Pyruvate → CO2 + 1-deoxy-D-xylulose 5-phosphate | cytosol | 2.2.1.7 | dxs [WP_037657449_1] | -
1-deoxy-D-xylulose reductoisomerase | 1-deoxy-D-xylulose 5-phosphate + H+ + NADPH → 2-C-methyl-D-erythritol 4-phosphate + NADP+ | cytosol | 1.1.1.267 | dxr [WP_037654473_1] | -
2-C-methyl-D-erythritol 4-phosphate cytidylyltransferase | 2-C-methyl-D-erythritol 4-phosphate + CTP + H+ → 4-(cytidine 5'-diphospho)-2-C-methyl-D-erythritol + Diphosphate | cytosol | 2.7.7.60 | ispD [WP_037653405_1] | -
4-(cytidine 5'-diphospho)-2-C-methyl-D-erythritol kinase | 4-(cytidine 5'-diphospho)-2-C-methyl-D-erythritol + ATP → 2-phospho-4-(cytidine 5'-diphospho)-2-C-methyl-D-erythritol + ADP + H+ | cytosol | 2.7.1.148 | HEP81_RS22360 [WP_037653772_1] | -
2-C-methyl-D-erythritol 2,4-cyclodiphosphate synthase | 2-phospho-4-(cytidine 5'-diphospho)-2-C-methyl-D-erythritol → 2-C-methyl-D-erythritol 2,4-cyclodiphosphate + CMP | cytosol | 4.6.1.12 | ispF [WP_037653404_1] | -
2C-methyl-D-erythritol 2,4 cyclodiphosphate dehydratase | 2-C-methyl-D-erythritol 2,4-cyclodiphosphate + NADH → 1-hydroxy-2-methyl-2-(E)-butenyl 4-diphosphate + H2O + NAD+ | cytosol | - | ispG [WP_037654470_1] or ispG [WP_037657456_1] | -
1-hydroxy-2-methyl-2-(E)-butenyl 4-diphosphate reductase (dmpp) | H+ + 1-hydroxy-2-methyl-2-(E)-butenyl 4-diphosphate + NADH → Dimethylallyl diphosphate + H2O + NAD+ | cytosol | 1.17.1.2 | rpsA [WP_037653232_1] or HEP81_RS14630 [WP_037661720_1] | -
Dimethylallyltranstransferase | Dimethylallyl diphosphate + Isopentenyl diphosphate → Geranyl diphosphate + Diphosphate | cytosol | 2.5.1.1 | WP_037657464.1 or HEP81_RS16565 [WP_037658551_1] or HEP81_RS38580 [WP_037662097_1] or HEP81_RS38680 [WP_051850577_1] | -
Geranyltranstransferase | Geranyl diphosphate + Isopentenyl diphosphate → Farnesyl diphosphate + Diphosphate | cytosol | 2.5.1.10 | hpnD [WP_037657468_1] or HEP81_RS16565 [WP_037658551_1] or HEP81_RS14740 [WP_037661770_1] or HEP81_RS38580 [WP_037662097_1] | -
Heme O synthase | Farnesyl diphosphate + H2O + Protoheme → Heme O + Diphosphate | cytosol | 2.5.1.- | HEP81_RS29115 [WP_037656727_1] | -
Octaprenyl pyrophosphate synthase | Farnesyl diphosphate + 5 Isopentenyl diphosphate → All-trans-Octaprenyl diphosphate + 5 Diphosphate | cytosol | 2.5.1.90 | HEP81_RS16565 [WP_037658551_1] | -
1,4-dihydroxy-2-naphthoate octaprenyltransferase | 1,4-Dihydroxy-2-naphthoate + H+ + All-trans-Octaprenyl diphosphate → 2-Demethylmenaquinol 8 + CO2 + Diphosphate | cytosol | 2.5.1.74 | HEP81_RS16850 [WP_037658651_1] and mqnP [WP_037658696_1] | -
S-adenosylmethione:2-demthylmenaquinole methyltransferase (menaquinone 8) | 2-Demethylmenaquinol 8 + S-Adenosyl-L-methionine → S-Adenosyl-L-homocysteine + H+ + Menaquinol 8 | cytosol | 2.1.1.163 | HEP81_RS20285 [WP_037650748_1] or HEP81_RS28915 [WP_037662726_1] or WP_078967600.1 | -
Undecaprenyl diphosphate synthase | Farnesyl diphosphate + 8 Isopentenyl diphosphate → 8 Diphosphate + Undecaprenyl diphosphate | cytosol | 2.5.1, 2.5.1.31, 2.5.1. | uppS [WP_078967623_1] | -
Isopentenyl-diphosphate D-isomerase | Isopentenyl diphosphate ⇌ Dimethylallyl diphosphate | cytosol | 5.3.3.2 | idi [WP_037659604_1] or HEP81_RS30280 [WP_037661926_1] | -
1-hydroxy-2-methyl-2-(E)-butenyl 4-diphosphate reductase (ipdp) | H+ + 1-hydroxy-2-methyl-2-(E)-butenyl 4-diphosphate + NADH → H2O + Isopentenyl diphosphate + NAD+ | cytosol | 1.17.1.2 | rpsA [WP_037653232_1] or HEP81_RS14630 [WP_037661720_1] | -
Pyridoxine 5'-phosphate synthase | 1-deoxy-D-xylulose 5-phosphate + NAD+ + O-Phospho-4-hydroxy-L-threonine → CO2 + H+ + 2 H2O + NADH + Pyridoxine 5'-phosphate + Phosphate | cytosol | - | - | -
Pyridoxine 5'-phosphate oxidase | O2 + Pyridoxine 5'-phosphate → Hydrogen peroxide + Pyridoxal 5'-phosphate | cytosol | 1.4.3.5 | pdxH [WP_037653293_1] | -
D-alanine transaminase | D-Alanine + Pyridoxal 5'-phosphate → Pyridoxamine 5'-phosphate + Pyruvate | cytosol | - | HEP81_RS15495 [WP_037656017_1] or HEP81_RS17520 [WP_037660340_1] | -
Hypothetical enyme | H2O + Pyridoxamine 5'-phosphate → Phosphate + Pyridoxamine | cytosol | 3.1.3.74 | HEP81_RS24665 [WP_037651530_1] | -
Pyridoxamine 5'-phosphate oxidase | H2O + O2 + Pyridoxamine 5'-phosphate → Hydrogen peroxide + Ammonium + Pyridoxal 5'-phosphate | cytosol | 1.4.3.5 | pdxH [WP_037653293_1] | -
Alanine transaminase | L-Alanine + Pyridoxal 5'-phosphate → Pyridoxamine 5'-phosphate + Pyruvate | cytosol | - | HEP81_RS15495 [WP_037656017_1] or HEP81_RS17520 [WP_037660340_1] | -
Pyridoxal 5-phosphate phosphatase | H2O + Pyridoxal 5'-phosphate → Phosphate + Pyridoxal | cytosol | 3.1.3.74 | HEP81_RS19635 [WP_037650533_1] or HEP81_RS24665 [WP_037651530_1] or HEP81_RS34680 [WP_037655711_1] or HEP81_RS16575 [WP_037658558_1] or WP_078967786.1 | -
Pyridoxal kinase | ATP + Pyridoxal → ADP + H+ + Pyridoxal 5'-phosphate | cytosol | 2.7.1.35 | - | -
Pyridoxine 5-phosphate phosphatase | H2O + Pyridoxine 5'-phosphate → Phosphate + Pyridoxine | cytosol | 3.1.3.74 | HEP81_RS24665 [WP_037651530_1] or HEP81_RS16575 [WP_037658558_1] | -
Thiazole phosphate synthesis | ATP + L-Cysteine + 1-deoxy-D-xylulose 5-phosphate + L-Tyrosine → 4-Methyl-5-(2-phosphoethyl)-thiazole + L-Alanine + AMP + CO2 + H+ + H2O + Diphosphate + 4-Hydroxy-benzyl alcohol | cytosol | - | HEP81_RS28140 [WP_037653035_1] or WP_078967213.1 | -
Thiamine-phosphate diphosphorylase | 2-Methyl-4-amino-5-hydroxymethylpyrimidine diphosphate + 4-Methyl-5-(2-phosphoethyl)-thiazole + H+ → Diphosphate + Thiamin monophosphate | cytosol | 2.5.1.3 | thiE [WP_037653047_1] or WP_078967309.1 | -
Thiamine-phosphate kinase | ATP + Thiamin monophosphate → ADP + Thiamine diphosphate | cytosol | 2.7.4.16 | HEP81_RS12240 [WP_037654618_1] | -
Acidphosphatase | 2 H2O + Thiamine diphosphate → H+ + 2 Phosphate + Thiamin | cytosol | 3.1.3.2 | HEP81_RS24010 [WP_037661614_1] | -
Thiamine kinase | ATP + Thiamin → ADP + H+ + Thiamin monophosphate | cytosol | 2.7.1.89 | HEP81_RS26945 [WP_037656217_1] | -
Gamma-glutamylcysteine synthetase | ATP + L-Cysteine + L-Glutamate → ADP + Gamma-L-Glutamyl-L-cysteine + H+ + Phosphate | cytosol | 6.3.2.2 | egtA [WP_037656975_1] | -
Glutathione synthetase | ATP + Gamma-L-Glutamyl-L-cysteine + Glycine → ADP + Reduced glutathione + H+ + Phosphate | cytosol | 6.3.2.3 | - | -
Formaldehyde glutathione ligase (spontaneous) | Formaldehyde + Reduced glutathione ⇌ Hydroxymethylglutathione | cytosol | 4.4.1.22 | none (spontaneous) | -
Formaldehyde dehydrogenase | Hydroxymethylglutathione + NAD+ ⇌ S-Formylglutathione + H+ + NADH | cytosol | 1.1.1, 1.1.1.284 | HEP81_RS30180 [WP_037658325_1] or HEP81_RS21595 [WP_037662179_1] | -
S-Formylglutathione hydralase | S-Formylglutathione + H2O → Formate + Reduced glutathione + H+ | cytosol | 3.1.2.12 | - | -
Glutathione oxidoreductase | Oxidized glutathione + H+ + NADPH ⇌ 2 Reduced glutathione + NADP+ | cytosol | 1.8.1.7 | HEP81_RS24905 [WP_037651591_1] | -
Glutamyl-tRNA synthetase | ATP + L-Glutamate + TRNA (Glu) → AMP + L-Glutamyl-tRNA(Glu) + Diphosphate | cytosol | 6.1.1.24 | - | -
Glutamyl-tRNA reductase | L-Glutamyl-tRNA(Glu) + H+ + NADPH → L-Glutamate 1-semialdehyde + NADP+ + TRNA (Glu) | cytosol | 1.2.1.70 | HEP81_RS17225 [WP_037663404_1] | -
Glutamate-1-semialdehyde aminotransferase | L-Glutamate 1-semialdehyde ⇌ 5-Amino-4-oxopentanoate | cytosol | 5.4.3.8 | hemL [WP_037658709_1] or WP_051849924.1 or HEP81_RS35365 [WP_078967591_1] | -
Porphobilinogen synthase | 2 5-Amino-4-oxopentanoate → H+ + 2 H2O + Porphobilinogen | cytosol | 4.2.1.24 | hemB [WP_037663424_1] | -
Hydroxymethylbilane synthase | H2O + 4 Porphobilinogen → Hydroxymethylbilane + 4 Ammonium | cytosol | 4.3.1.8 | hemC [WP_037663406_1] or WP_037663736.1 | -
Uroporphyrinogen-III synthase | Hydroxymethylbilane → H2O + Uroporphyrinogen III | cytosol | 4.2.1.75 | HEP81_RS17215 [WP_037663408_1] | -
Uroporphyrinogen methyltransferase | 2 S-Adenosyl-L-methionine + Uroporphyrinogen III → 2 S-Adenosyl-L-homocysteine + Dihydrosirohydrochlorin + H+ | cytosol | 2.1.1.107 | cobA [WP_037651111_1] | -
Sirohydrochlorin dehydrogenase (NAD) | Dihydrosirohydrochlorin + NAD+ → H+ + NADH + Sirohydrochlorin | cytosol | 1.3.1.76 | cobA [WP_037651111_1] | -
Sirohydrochlorin ferrochelatase | Fe2+ + Sirohydrochlorin → 3 H+ + Siroheme | cytosol | 4.99.1.4 | cobA [WP_037651111_1] | -
SHCHD3 | Dihydrosirohydrochlorin + NAD+ → H+ + NADH + Sirohydrochlorin 2 | cytosol | - | cobA [WP_037651111_1] | -
Uroporphyrinogen decarboxylase (uroporphyrinogen III) | 4 H+ + Uroporphyrinogen III → 4 CO2 + Coproporphyrinogen III | cytosol | 4.1.1.37 | hemE [WP_037655393_1] | -
Coproporphyrinogen oxidase (O2 required) | Coproporphyrinogen III + 2 H+ + O2 → 2 CO2 + 2 H2O + Protoporphyrinogen IX | cytosol | 1.3.3.3 | hemW [WP_037655058_1] or HEP81_RS36680 [WP_037661328_1] | -
Protoporphyrinogen oxidase (aerobic) | 1.5 O2 + Protoporphyrinogen IX → 3 H2O + Protoporphyrin | cytosol | 1.3.3.4 | hemG [WP_037655398_1] or prmC [WP_037656510_1] | -
Ferrochelatase | Fe2+ + Protoporphyrin → 2 H+ + Protoheme | cytosol | 4.99.1.1 | HEP81_RS10850 [WP_037654150_1] | -
Oxygen Independent coproporphyrinogen-III oxidase | 2 S-Adenosyl-L-methionine + Coproporphyrinogen III → 2 CO2 + 2 5'-Deoxyadenosine + 2 L-Methionine + Protoporphyrinogen IX | cytosol | 1.3.99.22 | HEP81_RS36680 [WP_037661328_1] | -
5'-deoxyadenosine nuclosidase | 5'-Deoxyadenosine + H2O → 5'-deoxyribose + Adenine | cytosol | - | - | -
O-Phospho-4-hydroxy-L-threonine:2-oxoglutarate aminotransferase | L-Glutamate + 2-Oxo-3-hydroxy-4-phosphobutanoate ⇌ 2-Oxoglutarate + O-Phospho-4-hydroxy-L-threonine | cytosol | 2.6.1.52 | serC [WP_037653307_1] | -
4-Hydroxy-L-threonine synthase | H2O + O-Phospho-4-hydroxy-L-threonine → 4-Hydroxy-L-threonine + Phosphate | cytosol | 4.2.3.1 | thrC [WP_037656519_1] | -
4-Hydroxy-L-threonine kinase | 4-Hydroxy-L-threonine + ATP → ADP + H+ + O-Phospho-4-hydroxy-L-threonine | cytosol | 2.7.1 | - | -
S-adenosylmethione:2-demethylmenaquinone methyltransferase | 2-Demethylmenaquinone 8 + S-Adenosyl-L-methionine → S-Adenosyl-L-homocysteine + H+ + Menaquinone 8 | cytosol | - | HEP81_RS20285 [WP_037650748_1] | -
4-amino-2-methyl-5-phosphomethylpyrimidine synthetase | 5-amino-1-(5-phospho-D-ribosyl)imidazole + H2O → 4-Amino-2-methyl-5-phosphomethylpyrimidine + 2 Formate + 4 H+ | cytosol | - | thiC [WP_037650498_1] | -
Phosphomethylpyrimidine kinase | 4-Amino-2-methyl-5-phosphomethylpyrimidine + ATP → 2-Methyl-4-amino-5-hydroxymethylpyrimidine diphosphate + ADP | cytosol | 2.7.4.7 | WP_078967309.1 | -
2-Methyl-4-amino-5-hydroxymethylpyrimidine diphosphatase | 2-Methyl-4-amino-5-hydroxymethylpyrimidine diphosphate + H2O → 4-Amino-2-methyl-5-phosphomethylpyrimidine + H+ + Phosphate | cytosol | - | WP_078967786.1 | -
4-amino-2-methyl-5-phosphomethylpyrimidine synthetase | 5-amino-1-(5-phospho-D-ribosyl)imidazole + H2O + NAD+ → 4-Amino-2-methyl-5-phosphomethylpyrimidine + 2 Formate + 3 H+ + NADH | cytosol | - | thiC [WP_037650498_1] | -
5-amino-6-(5-phosphoribosylamino)uracil reductase | 5-Amino-6-(5'-phosphoribosylamino)uracil + H+ + NADPH → 5-Amino-6-(5'-phosphoribitylamino)uracil + NADP+ | cytosol | 1.1.1.193 | HEP81_RS09580 [WP_037655423_1] | -
Pyrimidine phosphatase | 5-Amino-6-(5'-phosphoribitylamino)uracil + H2O → 4-(1-D-Ribitylamino)-5-aminouracil + Phosphate | cytosol | 3.1.3.- | - | -
Riboflavin synthase | 4-(1-D-Ribitylamino)-5-aminouracil + 3,4-dihydroxy-2-butanone 4-phosphate → 6,7-Dimethyl-8-(1-D-ribityl)lumazine + 2 H2O + Phosphate | cytosol | 2.5.1.78 | ribH [WP_037650948_1] and HEP81_RS31565 [WP_037650954_1] | -
Riboflavin synthase | 2 6,7-Dimethyl-8-(1-D-ribityl)lumazine → 4-(1-D-Ribitylamino)-5-aminouracil + Riboflavin | cytosol | 2.5.1.9 | ribH [WP_037650948_1] and HEP81_RS31565 [WP_037650954_1] | -
Riboflavin kinase | ATP + Riboflavin → ADP + FMN + H+ | cytosol | 2.7.1.26 | HEP81_RS30440 [WP_037651291_1] or HEP81_RS11615 [WP_037654443_1] | -
FMN adenylyltransferase | ATP + FMN + H+ → FAD + Diphosphate | cytosol | 2.7.7.2 | HEP81_RS11615 [WP_037654443_1] | -
FMN reductase | FMN + H+ + NADH → Reduced FMN + NAD+ | cytosol | 1.5.1.42 | HEP81_RS25125 [WP_037651935_1] or HEP81_RS02205 [WP_037652073_1] or ssuE [WP_037662591_1] or HEP81_RS17050 [WP_037663456_1] or WP_078967557.1 | -
FMN reductase | FMN + H+ + NADPH → Reduced FMN + NADP+ | cytosol | 1.5.1.39 | HEP81_RS02205 [WP_037652073_1] or ssuE [WP_037662591_1] or HEP81_RS17050 [WP_037663456_1] or WP_078967557.1 | -
Aspartate 1-decarboxylase | L-Aspartate + H+ → Beta-Alanine + CO2 | cytosol | 4.1.1.15 | desA [WP_037651593_1] or panD [WP_037663093_1] or panD [WP_037664635_1] | -
Pantothenate synthase | Beta-Alanine + ATP + (R)-Pantoate → AMP + H+ + (R)-Pantothenate + Diphosphate | cytosol | 6.3.2.1 | cmk [WP_037658253_1] or panC [WP_037660336_1] or panC [WP_037661431_1] | -
Pantothenate kinase | ATP + (R)-Pantothenate → D-4'-Phosphopantothenate + ADP + H+ | cytosol | 2.7.1.33 | HEP81_RS17495 [WP_037660331_1] or coaA [WP_051850276_1] | -
Phosphopantothenate-cysteine ligase | D-4'-Phosphopantothenate + CTP + L-Cysteine → N-((R)-4-Phosphopantothenoyl)-L-cysteine + CMP + H+ + Diphosphate | cytosol | 6.3.2.5 | coaBC [WP_037651326_1] or HEP81_RS03540 [WP_037652477_1] | -
Phosphopantothenoylcysteine decarboxylase | N-((R)-4-Phosphopantothenoyl)-L-cysteine + H+ → CO2 + Pantetheine 4'-phosphate | cytosol | 4.1.1.36 | coaBC [WP_037651326_1] or HEP81_RS03540 [WP_037652477_1] | -
Pantetheine-phosphate adenylyltransferase | ATP + H+ + Pantetheine 4'-phosphate → Dephospho-CoA + Diphosphate | cytosol | 2.7.7.3 | WP_037654607.1 | -
Dephospho-CoA kinase | ATP + Dephospho-CoA → ADP + CoA + H+ | cytosol | 2.7.1.24 | coaE [WP_037653236_1] | -
L-aspartate oxidase | L-Aspartate + Fumarate → H+ + Iminoaspartate + Succinate | cytosol | 1.5.99 | HEP81_RS17505 [WP_037660334_1] | -
Quinolinate synthase | Dihydroxyacetone phosphate + Iminoaspartate → 2 H2O + Phosphate + Quinolinate | cytosol | 2.5.1.72 | nadA [WP_037653252_1] | -
Nicotinate-nucleotide diphosphorylase (carboxylating) | 2 H+ + 5-Phospho-alpha-D-ribose 1-diphosphate + Quinolinate → CO2 + Nicotinate D-ribonucleotide + Diphosphate | cytosol | 2.4.2.19 | nadC [WP_037660332_1] | -
Biotin synthase | Dethiobiotin + 2 Sulfur ⇌ Biotin + Hydrogen sulfide | cytosol | 2.8.1.6 | bioB [WP_037658813_1] | -
Cobinamide adenyltransferase | ATP + Cobinamide + H+ ⇌ Adenosyl cobinamide + Inorganic triphosphate | cytosol | 2.5.1.17 | cobO [WP_037656663_1] | -
Cob(I)alamin adenosyltransferase | ATP + Cob(I)alamin + H+ ⇌ Adenosylcobalamin + Inorganic triphosphate | cytosol | 2.5.1.17 | cobO [WP_037656663_1] | -
Cobinamide adenyltransferase | ATP + Cobinamide + H2O → Adenosyl cobinamide + Phosphate + Diphosphate | cytosol | - | - | -
Cob(I)alamin adenosyltransferase | ATP + Cob(I)alamin + H2O → Adenosylcobalamin + Phosphate + Diphosphate | cytosol | 2.5.1.17 | - | -
Cyclic pyranopterin monophosphate synthase | GTP + H2O → Cyclic pyranopterin monophosphate + Diphosphate | cytosol | 4.1.99.18 | moaA [WP_037656629_1] and moaC [WP_037663560_1] | -
Molybdopterin synthase | Cyclic pyranopterin monophosphate + Cu2+ + 2 MoaD Protein with thiocarboxylate → 5 H+ + 2 MoaD Protein with carboxylate + Molybdopterin | cytosol | - | - | -
Molybdopterin synthase sulfurylase | ATP + H+ + MoaD Protein with carboxylate → MoaD Protein with bound AMP + Diphosphate | cytosol | - | - | -
MoaD sulfuration (nadh, assumed) | IscS with bound sulfur + MoaD Protein with bound AMP + NADH → AMP + IscS sulfur acceptor protein + MoaD Protein with thiocarboxylate + NAD+ | cytosol | - | - | -
ISC Cysteine desulfuration | L-Cysteine + IscS sulfur acceptor protein → L-Alanine + IscS with bound sulfur | cytosol | - | HEP81_RS27920 [WP_037652956_1] or HEP81_RS12660 [WP_037657220_1] | -
ISC [2Fe-2S] regeneration | [2Fe-1S] desulfurated iron-sulfur cluster + IscS with bound sulfur + IscU scaffold protein → 4 H+ + IscS sulfur acceptor protein + IscU with bound [2Fe-2S] cluster | cytosol | - | (HEP81_RS27920 [WP_037652956_1] and sufU [WP_037656711_1]) or (sufU [WP_037656711_1] and HEP81_RS12660 [WP_037657220_1]) | -
ISC [2Fe-2S] Synthesis II | FADH2 + 2 Fe2+ + 2 IscS with bound sulfur + IscU with bound [2Fe-2S] cluster → FAD + 6 H+ + 2 IscS sulfur acceptor protein + IscU with two bound [2Fe-2S] clusters | cytosol | - | sufU [WP_037656711_1] and HEP81_RS12660 [WP_037657220_1] | -
ISC [4Fe-4S] Reduction | FADH2 + 2 H+ + IscU with two bound [2Fe-2S] clusters → FAD + IscU with bound [4Fe-4S] cluster | cytosol | - | sufU [WP_037656711_1] or (sufU [WP_037656711_1] and HEP81_RS12660 [WP_037657220_1]) | -
ISC [4Fe-4S] Transfer | 4 H+ + IscU with bound [4Fe-4S] cluster → [4Fe-4S] iron-sulfur cluster + IscU scaffold protein | cytosol | - | (HEP81_RS27900 [WP_037652949_1] and sufU [WP_037656711_1]) or (sufU [WP_037656711_1] and HEP81_RS12660 [WP_037657220_1]) | -
Lipoate synthase | [4Fe-4S] iron-sulfur cluster + 2 S-Adenosyl-L-methionine + H+ + NAD+ + Octanoate (protein bound) → [2Fe-2S] iron-sulfur cluster + 2 5'-Deoxyadenosine + 2 Fe2+ + Lipoate (protein bound) + 2 L-Methionine + NADH | cytosol | - | lipA [WP_037652891_1] | -
Biotin synthase | [2Fe-2S] iron-sulfur cluster + S-Adenosyl-L-methionine + Dethiobiotin → [2Fe-1S] desulfurated iron-sulfur cluster + Biotin + 5'-Deoxyadenosine + H+ + L-Methionine | cytosol | - | - | -
ISC [2Fe-2S] Transfer | 4 H+ + IscU with bound [2Fe-2S] cluster → [2Fe-2S] iron-sulfur cluster + IscU scaffold protein | cytosol | - | (HEP81_RS27900 [WP_037652949_1] and sufU [WP_037656711_1]) or (sufU [WP_037656711_1] and HEP81_RS12660 [WP_037657220_1]) | -
Molybdopterin adenylyltransferase | ATP + H+ + Molybdopterin → Adenylated molybdopterin + Diphosphate | cytosol | 2.7.7.75 | HEP81_RS22175 [WP_037663561_1] | -
Bis-molybdenum cofactor synthase | Molybdenum cofactor + Adenylated molybdopterin → AMP + Bis-molybdenum cofactor + Cu2+ | cytosol | - | HEP81_RS18955 [WP_037650259_1] or glp [WP_037663557_1] | -
Bis-molybdopterin guanine dinucleotide synthase (single GDP) | Bis-molybdenum cofactor + GTP + H+ → Bis-molybdopterin mono-guanine dinucleotide + Diphosphate | cytosol | - | HEP81_RS08565 [WP_037659842_1] | -
Bis-molybdopterin guanine dinucleotide synthase | Bis-molybdopterin mono-guanine dinucleotide + GTP + H+ → Bis-molybdopterin guanine dinucleotide + Diphosphate | cytosol | - | HEP81_RS08565 [WP_037659842_1] | -
Molybdenum cofactor synthase | 2 H+ + Molybdate + Adenylated molybdopterin → AMP + Cu2+ + H2O + Molybdenum cofactor | cytosol | - | HEP81_RS18955 [WP_037650259_1] or glp [WP_037663557_1] | -
3,4-Dihydroxy-2-butanone-4-phosphate synthase | D-Ribulose 5-phosphate → 3,4-dihydroxy-2-butanone 4-phosphate + Formate + H+ | cytosol | 4.1.99.12 | - | -
Erythrose 4-phosphate dehydrogenase | D-Erythrose 4-phosphate + H2O + NAD+ ⇌ 4-Phospho-D-erythronate + 2 H+ + NADH | cytosol | 1.2.1.72 | gap [WP_037661223_1] | -
Erythronate 4-phosphate (4per) dehydrogenase | 4-Phospho-D-erythronate + NAD+ ⇌ H+ + NADH + 2-Oxo-3-hydroxy-4-phosphobutanoate | cytosol | 1.1.1.290 | - | -
FAD reductase | FAD + H+ + NADH → FADH2 + NAD+ | cytosol | 1.5.1.45 | HEP81_RS10325 [WP_037654314_1] or WP_078967557.1 | -
Fe(III) reduction | FADH2 + 2 Fe3+ → FAD + 2 Fe2+ + 2 H+ | cytosol | - | WP_078967557.1 | -
GDP diphosphokinase | ATP + GDP → AMP + H+ + Guanosine 3',5'-bis(diphosphate) | cytosol | 2.7.6.5 | - | -
Guanosine-3',5'-bis(diphosphate) 3'-diphosphatase | H2O + Guanosine 3',5'-bis(diphosphate) → GDP + Diphosphate | cytosol | 3.1.7.2 | HEP81_RS22580 [WP_037653724_1] | -
Glutathione hydralase (periplasmic) | Reduced glutathione + H2O → Cys-Gly + L-Glutamate | periplasm | 3.4.19, 3.4.19.13 | ggt [WP_037659487_1] or WP_037661348.1 | -
GTP cyclohydrolase I | GTP + H2O → 2-Amino-4-hydroxy-6-(erythro-1,2,3-trihydroxypropyl)dihydropteridine triphosphate + Formate + H+ | cytosol | 3.5.4.16 | folE [WP_037660359_1] | -
Dihydroneopterin triphosphate pyrophosphatase | 2-Amino-4-hydroxy-6-(erythro-1,2,3-trihydroxypropyl)dihydropteridine triphosphate + H2O → Dihydroneopterin monophosphate + H+ + Diphosphate | cytosol | 3.6.1.67 | HEP81_RS34175 [WP_037655854_1] or recQ [WP_037658567_1] or HEP81_RS33920 [WP_037659385_1] or HEP81_RS14545 [WP_037661697_1] | -
Dihydroneopterin monophosphate dephosphorylase | Dihydroneopterin monophosphate + H2O → Dihydroneopterin + Phosphate | cytosol | 3.6.1.- | bagA [WP_037658488_1] or recQ [WP_037658567_1] or HEP81_RS04150 [WP_051850237_1] | -
Dihydroneopterin aldolase reversible | Dihydroneopterin ⇌ 6-hydroxymethyl dihydropterin + Glycolaldehyde | cytosol | 4.1.2.25 | folB [WP_037660356_1] | -
6-hydroxymethyl-dihydropterin pyrophosphokinase | 6-hydroxymethyl dihydropterin + ATP → 6-hydroxymethyl-dihydropterin pyrophosphate + AMP + H+ | cytosol | 2.7.6.3 | folK [WP_037660357_1] | -
GTP diphosphokinase | ATP + GTP → AMP + Guanosine 3'-diphosphate 5'-triphosphate + H+ | cytosol | 2.7.6.5 | relA [WP_037651052_1] | -
Guanosine 3'-diphosphate 5'-triphosphate 3'-diphosphatase | Guanosine 3'-diphosphate 5'-triphosphate + H2O → GTP + Diphosphate | cytosol | 3.1.7.2 | HEP81_RS22580 [WP_037653724_1] | -
Hydroxymethylpyrimidine kinase (ATP) | 4-Amino-5-hydroxymethyl-2-methylpyrimidine + ATP → 4-Amino-2-methyl-5-phosphomethylpyrimidine + ADP + H+ | cytosol | 2.7.1.49 | WP_078967309.1 | -
Isochorismate synthase | Chorismate ⇌ Isochorismate | cytosol | 5.4.4.2 | - | -
Isochorismatase | H2O + Isochorismate → 2,3-Dihydro-2,3-dihydroxybenzoate + Pyruvate | cytosol | 3.3.2.1 | HEP81_RS26575 [WP_051850542_1] | -
2,3-dihydro-2,3-dihydroxybenzoate dehydrogenase | 2,3-Dihydro-2,3-dihydroxybenzoate + NAD+ ⇌ 2,3-Dihydroxybenzoate + H+ + NADH | cytosol | 1.3.1.28 | WP_037650820.1 or HEP81_RS12635 [WP_078967433_1] | -
2,3-dihydroxybenzoate adenylate synthase | 2,3-Dihydroxybenzoate + ATP + H+ → (2,3-Dihydroxybenzoyl)adenylate + Diphosphate | cytosol | 2.7.7.58 | - | -
Enterochelin synthase | 3 (2,3-Dihydroxybenzoyl)adenylate + 3 L-seryl-AMP → 6 AMP + Enterochelin + 9 H+ | cytosol | - | HEP81_RS24790 [WP_037651559_1] | -
Lipoyl(octanoyl) transferase | H+ + Octanoyl-ACP (n-C8:0ACP) → Acyl carrier protein + Octanoate (protein bound) | cytosol | - | lipB [WP_037652892_1] | -
3-methyl-2-oxobutanoate hydroxymethyltransferase | 3-Methyl-2-oxobutanoate + H2O + 5,10-Methylenetetrahydrofolate → 2-Dehydropantoate + 5,6,7,8-Tetrahydrofolate | cytosol | 2.1.2.11 | panB [WP_037661426_1] | -
2-dehydropantoate 2-reductase | 2-Dehydropantoate + H+ + NADPH → NADP+ + (R)-Pantoate | cytosol | 1.1.1.169 | HEP81_RS09405 [WP_037655476_1] or ilvC [WP_037657260_1] or HEP81_RS08455 [WP_037659797_1] | -
NAD diphosphatase | H2O + NAD+ → AMP + 2 H+ + NMN | cytosol | 3.6.1.9 | ligA [WP_037657233_1] or nudC [WP_037660084_1] | -
NMN nucleosidase | H2O + NMN → H+ + Nicotinamide + Alpha-D-Ribose 5-phosphate | cytosol | 3.2.2.14 | - | -
Nicotinamidase | H2O + Nicotinamide → Nicotinate + Ammonium | cytosol | 3.5.1.19 | HEP81_RS24360 [WP_037651454_1] or HEP81_RS03310 [WP_037652544_1] or HEP81_RS06545 [WP_037654950_1] | -
NAD kinase | ATP + NAD+ → ADP + H+ + NADP+ | cytosol | 2.7.1.23 | HEP81_RS34290 [WP_037655821_1] or HEP81_RS29820 [WP_037658208_1] | -
Octanoate non-lipoylated apo domain ligase | ATP + H+ + Octanoate (n-C8:0) → AMP + Octanoate (protein bound) + Diphosphate | cytosol | - | HEP81_RS07100 [WP_037659526_1] | -
Ribosylnicotinamide kinase | ATP + N Ribosylnicotinamide C11H15N2O5 → ADP + H+ + NMN | cytosol | 2.7.1.22 | HEP81_RS05155 [WP_078967821_1] | -
(L-seryl)adenylate synthase | ATP + H+ + L-Serine ⇌ Diphosphate + L-seryl-AMP | cytosol | - | HEP81_RS06485 [WP_051850116_1] or WP_078967322.1 | -
O-succinylbenzoate-CoA synthase | 2-Succinyl-6-hydroxy-2,4-cyclohexadiene-1-carboxylate → H2O + O-Succinylbenzoate | cytosol | 4.2.1.113 | - | -
O-succinylbenzoate-CoA ligase | ATP + CoA + O-Succinylbenzoate → AMP + Diphosphate + O-Succinylbenzoyl-CoA | cytosol | 6.2.1.26 | HEP81_RS10285 [WP_037654330_1] | -
Naphthoate synthase | O-Succinylbenzoyl-CoA → CoA + 1,4-Dihydroxy-2-naphthoate | cytosol | 4.1.3.36 | HEP81_RS00065 [WP_037661866_1] | -

Genes: WP_078967786.1, thrC, WP_037652287.1, mltG, HEP81_RS19145, HEP81_RS31040, HEP81_RS15495, HEP81_RS17520, HEP81_RS20285, HEP81_RS28915, WP_078967600.1, thiC, HEP81_RS09580, desA, panD, HEP81_RS17505, HEP81_RS18955, glp, HEP81_RS08565, bioB, cobO, HEP81_RS22360, moaA, moaC, hemW, HEP81_RS36680, WP_037650820.1, HEP81_RS12635, WP_037651835.1, HEP81_RS16850, mqnP, folB, folP, WP_037657464.1, HEP81_RS16565, HEP81_RS38580, HEP81_RS38680, rpsA, HEP81_RS14630, bagA, recQ, HEP81_RS04150, HEP81_RS34175, HEP81_RS33920, HEP81_RS14545, coaE, HEP81_RS09405, ilvC, HEP81_RS08455, dxr, dxs, gap, HEP81_RS24790, HEP81_RS10325, WP_078967557.1, HEP81_RS30180, HEP81_RS21595, HEP81_RS10850, HEP81_RS11615, HEP81_RS25125, HEP81_RS02205, ssuE, HEP81_RS17050, hemL, WP_051849924.1, HEP81_RS35365, HEP81_RS22580, egtA, HEP81_RS17225, hpnD, HEP81_RS14740, HEP81_RS24905, ggt, WP_037661348.1, folE, relA, HEP81_RS29115, hemC, WP_037663736.1, WP_078967309.1, folK, HEP81_RS24665, HEP81_RS27920, sufU, HEP81_RS12660, HEP81_RS27900, HEP81_RS26575, idi, HEP81_RS30280, lipB, lipA, ispG, ispF, ispD, panB, HEP81_RS22175, ligA, nudC, HEP81_RS34290, HEP81_RS29820, HEP81_RS24360, HEP81_RS03310, HEP81_RS06545, nadC, HEP81_RS00065, HEP81_RS07100, serC, cmk, panC, pdxH, HEP81_RS16575, HEP81_RS17495, coaA, hemB, coaBC, HEP81_RS03540, hemG, prmC, WP_037654607.1, HEP81_RS19635, HEP81_RS34680, nadA, HEP81_RS30440, ribH, HEP81_RS31565, HEP81_RS05155, HEP81_RS06485, WP_078967322.1, cobA, HEP81_RS10285, HEP81_RS24010, HEP81_RS28140, WP_078967213.1, HEP81_RS26945, HEP81_RS12240, thiE, uppS, HEP81_RS17215, hemE

Subsystem: Cofactor and Prosthetic Group Biosynthesis